Campylobacter lari subsp. concheus RM19171
==========================================

Carbohydrate-active enzymes of this genome, by CAZy family (locus or protein name [GenBank protein]).
Taxonomy ID: 488545
Lineage: cellular organisms; Bacteria; Pseudomonadati; Campylobacterota; Epsilonproteobacteria; Campylobacterales; Campylobacteraceae; Campylobacter; Campylobacter lari
Glycoside Hydrolases (GH) in 4 proteins; GlycosylTransferases (GT) in 25 proteins; Carbohydrate Esterases (CE) in 1 proteins; Carbohydrate-Binding Modules (CBM) in 1 proteins

GH23 (1): CLC19171_0726 (SlT) [XNC62124.1]
GH23+CBM50 (1): CLC19171_0658 (MltD) [XNC62056.1]
GH73 (1): CLC19171_0055 [XNC61494.1]
GHnc (1): CLC19171_0012 [XNC61454.1]
GT2 (7): CLC19171_0304 [XNC61736.1]; CLC19171_0300 [XNC61732.1]; CLC19171_1234 [XNC62620.1]; CLC19171_1236 [XNC62622.1]; CLC19171_1230 (WaaV) [XNC62618.1]; CLC19171_0303 [XNC61735.1]; CLC19171_0301 [XNC61733.1]
GT2+GT2 (1): CLC19171_1237 [XNC62623.1]
GT4 (3): CLC19171_1243 (PglH) [XNC62629.1]; CLC19171_1244 (PglJ) [XNC62630.1]; CLC19171_1246 (PglA) [XNC62632.1]
GT9 (2): CLC19171_1239 (WaaC) [XNC62625.1]; CLC19171_1229 (WaaF) [XNC62617.1]
GT19 (1): CLC19171_1369 (LpxB) [XNC62752.1]
GT28 (1): CLC19171_0757 (MurG) [XNC62153.1]
GT30 (1): CLC19171_0996 (KdtA) [XNC62388.1]
GT32 (2): CLC19171_1232 [XNC62619.1]; CLC19171_1235 [XNC62621.1]
GT51 (2): CLC19171_1071 (PbpA) [XNC62463.1]; CLC19171_1493 (PbpB) [XNC62864.1]
GT66 (1): CLC19171_1245 (PglB) [XNC62631.1]
GT107+GT107 (1): CLC19171_0316 (KpsC) [XNC61748.1]
GT119 (2): CLC19171_0612 (RodA) [XNC62011.1]; CLC19171_0592 (FtsW) [XNC61995.1]
GTnc (1): CLC19171_1319 (PseG) [XNC62702.1]
CE11 (1): CLC19171_0214 (LpxC) [XNC61647.1]